One subsystem of Path2Models BMID000000140799, a genome-scale metabolic model of Arabidopsis thaliana: 13 reactions and 106 genes.
The model assigns no subsystems; reactions are grouped by the KEGG pathway of their KEGG reaction, so a group may be only a fragment of its pathway. Arrows are two-way because the pipeline did not curate directions.

- diphosphate(3-) + AMP + 4-coumaroyl-CoA ⇌ CoA + ATP + trans-4-coumarate in the intracellular. 4-Coumarate:CoA ligase (AMP-forming) (EC 6.2.1.12), encoded by 4CL1 [AT1G51680] or ACOS5 [AT1G62940] or 4CL3 [AT1G65060] or 4CL5 [AT3G21230] or 4CL2 [AT3G21240] or AT4G05160.
- H2O + NADP(+) + trans-4-coumarate ⇌ H(+) + dioxygen + (2E)-3-phenylprop-2-enoate + NADPH in the intracellular. trans-cinnamate,NADPH:oxygen oxidoreductase (4-hydroxylating) (EC 1.14.13.11), encoded by C4H [AT2G30490].
- NH4(+) + (2E)-3-phenylprop-2-enoate ⇌ L-phenylalanine in the intracellular. L-phenylalanine ammonia-lyase (trans-cinnamate-forming) (EC 4.3.1.24, 4.3.1.25, 4.3.1.5), encoded by PAL1 [AT2G37040] or PAL4 [AT3G10340] or PAL2 [AT3G53260] or PAL3 [AT5G04230].
- 2-oxoglutarate + L-phenylalanine ⇌ keto-phenylpyruvate + L-glutamate in the intracellular. L-Phenylalanine:2-oxoglutarate aminotransferase (EC 2.6.1.1, 2.6.1.24, 2.6.1.42, 2.6.1.5, 2.6.1.57, 2.6.1.58, 2.6.1.60, 2.6.1.7, 2.6.1.9), encoded by HISN6B [AT1G71920] or HPA1 [AT5G10330] or TAT3 [AT2G24850] or AT4G23590 or CORI3 [AT4G23600] or AT4G28410 or AT4G28420 or AT5G36160 or TAT7 [AT5G53970] or ASP4 [AT1G62800] or AAT [AT2G22250] or ASP1 [AT2G30970] or ASP5 [AT4G31990] or ASP3 [AT5G11520] or ASP2 [AT5G19550].
- CO(2) + (2-hydroxyphenyl)acetate ⇌ keto-phenylpyruvate + dioxygen in the intracellular. Phenylpyruvate:oxygen oxidoreductase (hydroxylating,decarboxylating) (EC 1.13.11.27), encoded by PDS1 [AT1G06570].
- H2O + dioxygen + phenylethylamine ⇌ NH4(+) + hydrogen peroxide + phenylacetaldehyde in the intracellular. Phenethylamine:oxygen oxidoreductase (deaminating) (EC 1.4.3.21, 1.4.3.22, 1.4.3.4, 1.4.3.6), encoded by AT2G42490.
- H2O + NAD(+) + L-phenylalanine ⇌ H(+) + NADH(2-) + NH4(+) + keto-phenylpyruvate in the intracellular. L-phenylalanine:NAD+ oxidoreductase (deaminating) (EC 1.4.1.20, 1.4.1.9), encoded by ASP4 [AT1G62800] or HISN6B [AT1G71920] or TAT3 [AT2G24850] or ASP1 [AT2G30970] or AT4G23590 or CORI3 [AT4G23600] or AT4G28410 or AT4G28420 or ASP5 [AT4G31990] or HPA1 [AT5G10330] or ASP3 [AT5G11520] or ASP2 [AT5G19550] or AT5G36160 or TAT7 [AT5G53970].
- H(+) + NADH(2-) + 3-oxoadipyl-CoA(5-) ⇌ 3-hydroxyadipyl-CoA + NAD(+) in the intracellular. (S)-3-hydroxyacyl-CoA:NAD+ oxidoreductase (EC 1.1.1.157, 1.1.1.35), encoded by AT3G15290.
- H2O + dioxygen + L-phenylalanine ⇌ NH4(+) + keto-phenylpyruvate + hydrogen peroxide in the intracellular. L-Phenylalanine:oxygen oxidoreductase (deaminating) (EC 1.4.3.2), encoded by ASP4 [AT1G62800] or HISN6B [AT1G71920] or TAT3 [AT2G24850] or ASP1 [AT2G30970] or AT4G23590 or CORI3 [AT4G23600] or AT4G28410 or AT4G28420 or ASP5 [AT4G31990] or HPA1 [AT5G10330] or ASP3 [AT5G11520] or ASP2 [AT5G19550] or AT5G36160 or TAT7 [AT5G53970].
- pyruvate + L-phenylalanine ⇌ keto-phenylpyruvate + L-alanine zwitterion in the intracellular. L-phenylalanine:pyruvate aminotransferase (EC 2.6.1.58), encoded by ASP4 [AT1G62800] or HISN6B [AT1G71920] or TAT3 [AT2G24850] or ASP1 [AT2G30970] or AT4G23590 or CORI3 [AT4G23600] or AT4G28410 or AT4G28420 or ASP5 [AT4G31990] or HPA1 [AT5G10330] or ASP3 [AT5G11520] or ASP2 [AT5G19550] or AT5G36160 or TAT7 [AT5G53970].
- dioxygen + L-phenylalanine ⇌ CO(2) + 2-phenylacetamide in the intracellular. L-Phenylalanine:oxygen 2-oxidoreductase (decarboxylating) (EC 1.11.1.21, 1.11.1.7), encoded by AT1G05240 or AT1G05250 or RCI3 [AT1G05260] or PER4 [AT1G14540] or AT1G14550 or AT1G24110 or AT1G30870 or AT1G34510 or AT1G44970 or PER1 [AT1G48130] or AT1G49570 or AT1G68850 or AT1G71695 or AT1G77100 or AT2G18140 or AT2G18150 or AT2G18980 or AT2G22420 or AT2G24800 or AT2G34060 or AT2G35380 or AT2G37130 or AT2G38380 or AT2G38390 or AT2G39040 or AT2G41480 or AT2G43480 or AT3G01190 or AT3G03670 or AT3G17070 or AT3G21770 or AT3G28200 or AT3G32980 or PRXCA [AT3G49110] or PRXCB [AT3G49120] or AT3G49960 or AT3G50990 or Prx37 [AT4G08770] or AT4G08780 or AT4G11290 or AT4G16270 or AT4G17690 or PRXR1 [AT4G21960] or AT4G25980 or AT4G26010 or AT4G30170 or AT4G31760 or AT4G33420 or AT4G36430 or AT4G37520 or AT4G37530 or PRX52 [AT5G05340] or PA2 [AT5G06720] or AT5G06730 or AT5G14130 or AT5G15180 or AT5G17820 or AT5G19880 or AT5G19890 or RHS18 [AT5G22410] or AT5G24070 or AT5G39580 or AT5G40150 or PER64 [AT5G42180] or AT5G47000 or AT5G51890 or AT5G58390 or AT5G58400 or AT5G64100 or AT5G64110 or AT5G64120 or AT5G66390 or RHS19 [AT5G67400].
- H(+) + S-adenosyl-L-homocysteine + feruloyl-CoA ⇌ S-adenosyl-L-methionine + caffeoyl-CoA in the intracellular. S-Adenosyl-L-methionine:caffeoyl-CoA 3-O-methyltransferase (EC 2.1.1.104), encoded by AT1G24735 or CCOAMT [AT1G67980] or CCoAOMT1 [AT4G34050].
- 4-coumaroyl-CoA ⇌ caffeoyl-CoA in the intracellular. p-coumaroyl-CoA:caffeoyl-CoA 3-hydroxylase (EC 1.14.13.-), encoded by CYP98A3 [AT2G40890].

Subsystem: Phenylalanine metabolism